A KEGG organism pathway
Organism: Aeromonas veronii B565 (Prokaryotes > Bacteria > other Gammaproteobacteria > Aeromonas)
Genes are placed on KEGG's reference pathway by orthology. The organism may not use every step.

## Reaction sequence 1
Step 1: GTP => 2,5-Diamino-6-(5-phospho-D-ribosylamino)pyrimidin-4(3H)-one. GTP + 4 H2O <=> Formate + 2,5-Diamino-6-(5-phospho-D-ribosylamino)pyrimidin-4(3H)-one + 2 Orthophosphate (R00425, EC 3.5.4.25). Catalysed by GTP cyclohydrolase II: B565_2312; 3,4-dihydroxy 2-butanone 4-phosphate synthase / GTP cyclohydrolase II: B565_3221.
Step 2: 2,5-Diamino-6-(5-phospho-D-ribosylamino)pyrimidin-4(3H)-one => 5-Amino-6-(5'-phosphoribosylamino)uracil. 2,5-Diamino-6-(5-phospho-D-ribosylamino)pyrimidin-4(3H)-one + H2O <=> 5-Amino-6-(5'-phosphoribosylamino)uracil + Ammonia (R03459, EC 3.5.4.26). Catalysed by diaminohydroxyphosphoribosylaminopyrimidine deaminase / 5-amino-6-(5-phosphoribosylamino)uracil reductase: B565_3223.
Step 3: 5-Amino-6-(5'-phosphoribosylamino)uracil => 5-Amino-6-(5'-phospho-D-ribitylamino)uracil. 5-Amino-6-(5'-phospho-D-ribitylamino)uracil + NADP+ <=> 5-Amino-6-(5'-phosphoribosylamino)uracil + NADPH + H+ (R03458, EC 1.1.1.193). Catalysed by diaminohydroxyphosphoribosylaminopyrimidine deaminase / 5-amino-6-(5-phosphoribosylamino)uracil reductase: B565_3223.
Step 4: 5-Amino-6-(5'-phospho-D-ribitylamino)uracil => 5-Amino-6-(1-D-ribitylamino)uracil. 5-Amino-6-(5'-phospho-D-ribitylamino)uracil + H2O <=> 5-Amino-6-(1-D-ribitylamino)uracil + Orthophosphate (R07280, EC 3.1.3.104). Catalysed by FMN hydrolase / 5-amino-6-(5-phospho-D-ribitylamino)uracil phosphatase: B565_0286.
Step 5: New starting compound: D-Ribulose 5-phosphate => L-3,4-Dihydroxybutan-2-one 4-phosphate. D-Ribulose 5-phosphate <=> L-3,4-Dihydroxybutan-2-one 4-phosphate + Formate (R07281, EC 4.1.99.12). Catalysed by 3,4-dihydroxy 2-butanone 4-phosphate synthase: B565_1299; 3,4-dihydroxy 2-butanone 4-phosphate synthase / GTP cyclohydrolase II: B565_3221.
Step 6: 5-Amino-6-(1-D-ribitylamino)uracil + L-3,4-Dihydroxybutan-2-one 4-phosphate => 6,7-Dimethyl-8-(D-ribityl)lumazine. 5-Amino-6-(1-D-ribitylamino)uracil + L-3,4-Dihydroxybutan-2-one 4-phosphate <=> 6,7-Dimethyl-8-(D-ribityl)lumazine + 2 H2O + Orthophosphate (R04457, EC 2.5.1.78). Catalysed by 6,7-dimethyl-8-ribityllumazine synthase: B565_3220.
Step 7: 6,7-Dimethyl-8-(D-ribityl)lumazine => Riboflavin. 2 6,7-Dimethyl-8-(D-ribityl)lumazine <=> Riboflavin + 5-Amino-6-(1-D-ribitylamino)uracil (R00066, EC 2.5.1.9). Catalysed by riboflavin synthase: B565_1807, B565_3222.
Step 8: Riboflavin => FMN. ATP + Riboflavin <=> ADP + FMN (R00549, EC 2.7.1.26). Catalysed by riboflavin kinase / FMN adenylyltransferase: B565_3474.
Step 9: FMN => FAD. ATP + FMN <=> Diphosphate + FAD (R00161, EC 2.7.7.2). Catalysed by riboflavin kinase / FMN adenylyltransferase: B565_3474.

## Further reactions
- FMN => Riboflavin. FMN + H2O <=> Riboflavin + Orthophosphate (R00548, EC 3.1.3.102, 3.1.3.2). Catalysed by acid phosphatase (class B): B565_3641; FMN hydrolase / 5-amino-6-(5-phospho-D-ribitylamino)uracil phosphatase: B565_0286.
- Riboflavin => Reduced riboflavin. Reduced riboflavin + NADP+ <=> Riboflavin + NADPH + H+ (R05707, EC 1.5.1.41). Catalysed by NAD(P)H-flavin reductase: B565_3964.
- FMN => Reduced FMN. Reduced FMN + NAD+ <=> FMN + NADH + H+ (R05705, EC 1.5.1.41). Catalysed by NAD(P)H-flavin reductase: B565_3964.
- Dimethylallyl phosphate + Reduced FMN => Prenylated FMNH2. Dimethylallyl phosphate + Reduced FMN <=> Prenylated FMNH2 + Orthophosphate (R11225, EC 2.5.1.129). Catalysed by flavin prenyltransferase: B565_0676.
- FMN => Reduced FMN. Reduced FMN + NADP+ <=> FMN + NADPH + H+ (R05706, EC 1.5.1.38). Catalysed by FMN reductase (NADPH): B565_2318.
- Riboflavin => Reduced riboflavin. Reduced riboflavin + NAD+ <=> Riboflavin + NADH + H+ (R09750, EC 1.5.1.41). Catalysed by NAD(P)H-flavin reductase: B565_3964.
- Dimethylallyl diphosphate => Dimethylallyl phosphate. Dimethylallyl diphosphate + H2O <=> Dimethylallyl phosphate + Orthophosphate (R12896, EC 3.6.1.-). Catalysed by ADP-ribose diphosphatase: B565_0508; phosphatase NudJ: B565_1159.

Name of this pathway: Riboflavin metabolism - Aeromonas veronii B565
KEGG pathway avr00740
Class: Metabolism > Metabolism of cofactors and vitamins

## Modules complete in this genome
- Riboflavin biosynthesis, plants and bacteria, GTP => riboflavin/FMN/FAD (M00125)
